Organism: Oryza rufipogon. Proteins placed by automatic annotation (unreviewed entries).

Member: succinate-semialdehyde dehydrogenase (NAD(+)) (EC 1.2.1.24); succinate-semialdehyde dehydrogenase [NAD(P)(+)] (EC 1.2.1.16). Genes: ORUFI02G05730 (A0A0E0NAJ8)
  succinate semialdehyde + NAD(+) + H2O = succinate + NADH + 2 H(+) [RHEA:13217]

Pathway: 4-aminobutanoate degradation (amino-acid degradation) in Oryza rufipogon.
